# Multi-process regulation > phosphatidylinositol and inositol phosphate system > degradation > phosphatidylinositol 3-phosphate phosphatase (MTM)

Organism: Triticum dicoccoides
Source: MapMan bin assignment (PLAZA 5.0)

Genes assigned to this bin (3):
- TRIDC3AG023570
- TRIDC7AG036350
- TRIDC7BG027660

Identifier: 27.5.2.6
Parent bin: Multi-process regulation > phosphatidylinositol and inositol phosphate system > degradation
